Organism: Oryza sativa ssp. japonica
Source: MapMan bin assignment (PLAZA 5.0)

Genes assigned to this bin (1):
- LOC9270881 (plastid division protein CDP1, chloroplastic)

MapMan bin: Cell cycle organisation > organelle division > plastid division > FtsZ ring placement > assembly regulator (PARC6)
Identifier: 13.6.1.2.6
Parent bin: Cell cycle organisation > organelle division > plastid division > FtsZ ring placement
